IMP biosynthesis via salvage pathway in Secundilactobacillus kimchicus JCM 15530

Class: Purine metabolism. Proteins placed by automatic annotation (unreviewed entries).

Sub-pathway: IMP from hypoxanthine
Step 1 of 1: hypoxanthine phosphoribosyltransferase (EC 2.4.2.8). Genes: FC96_GL000803 (A0A0R1HK56)
  IMP + diphosphate = hypoxanthine + 5-phospho-alpha-D-ribose 1-diphosphate [RHEA:17973]
  GMP + diphosphate = guanine + 5-phospho-alpha-D-ribose 1-diphosphate [RHEA:25424]
